Ubiquinone biosynthesis in Thermosulfidibacter takaii ABI70S6

Genome GCF_001547735.1 (Aquificota); 4 of 9 orthologous groups present.

- UbiA, 4-hydroxybenzoate polyprenyltransferase (COG0382; EC 2.5.1.39): AXH83_RS04600 (WP_068549680.1, 287 aa)
- UbiD, 3-polyprenyl-4-hydroxybenzoate decarboxylase catalytic subunit (COG0043; EC 4.1.1.98): AXH83_RS00300 (WP_068548565.1, 482 aa)
- UbiX, 3-polyprenyl-4-hydroxybenzoate decarboxylase partner subunit (COG0163; EC 2.5.1.129): AXH83_RS01395 (WP_068548959.1, 180 aa)
- AarF, Probable protein kinase of UbiI (COG0661): AXH83_RS09130 (WP_068550683.1, 519 aa)
Not found in this genome: UbiC (COG3161), UbiH (COG0654), UbiG (COG2227), COQ7 (COG2941), COQ4 (COG5031)
